Benzoate degradation - Iodobacter ciconiae
KEGG pathway iod00362
Organism: Iodobacter ciconiae (Prokaryotes > Bacteria > Betaproteobacteria > Iodobacter)
Genes are placed on KEGG's reference pathway by orthology. The organism may not use every step.
Class: Metabolism > Xenobiotics biodegradation and metabolism

Reactions
- Cyclohexane-1-carboxylate => trans-4-Hydroxycyclohexanecarboxylate. Cyclohexane-1-carboxylate + 2 Reduced ferredoxin + Oxygen + 2 H+ <=> trans-4-Hydroxycyclohexanecarboxylate + 2 Oxidized ferredoxin + H2O (R13327, EC 1.14.15.40). Catalysed by ferredoxin, 2Fe-2S: fdx (EJO50_01440).
- 3-Oxoadipyl-CoA => Succinyl-CoA + Acetyl-CoA. Succinyl-CoA + Acetyl-CoA <=> CoA + 3-Oxoadipyl-CoA (R00829, EC 2.3.1.16). Catalysed by acetyl-CoA acyltransferase: EJO50_08575.
- 3-Hydroxypimeloyl-CoA => 3-Oxopimeloyl-CoA. 3-Hydroxypimeloyl-CoA + NAD+ <=> 3-Oxopimeloyl-CoA + NADH + H+ (R05305, EC 1.1.1.35). Catalysed by 3-hydroxyacyl-CoA dehydrogenase: EJO50_08580.
- 3-Oxopimeloyl-CoA => Glutaryl-CoA. 3-Oxopimeloyl-CoA + CoA <=> Glutaryl-CoA + Acetyl-CoA (R05586, EC 2.3.1.16). Catalysed by acetyl-CoA acyltransferase: EJO50_08575.
- Acetoacetyl-CoA => Acetyl-CoA. 2 Acetyl-CoA <=> CoA + Acetoacetyl-CoA (R00238, EC 2.3.1.16, 2.3.1.9). Catalysed by acetyl-CoA C-acetyltransferase: EJO50_03185, EJO50_09360; acetyl-CoA acyltransferase: EJO50_08575.
